Organism: Streptococcus constellatus subsp. pharyngis SK1060 = CCUG 46377. Proteins placed by automatic annotation (unreviewed entries).

Member: tRNA (guanine(46)-N(7))-methyltransferase (EC 2.1.1.33). Genes: trmB (ANG5_1673, F9P440)
  guanosine(46) in tRNA + S-adenosyl-L-methionine = N(7)-methylguanosine(46) in tRNA + S-adenosyl-L-homocysteine [RHEA:42708]

Pathway: N(7)-methylguanine-tRNA biosynthesis (trna modification) in Streptococcus constellatus subsp. pharyngis SK1060 = CCUG 46377.
